A KEGG organism pathway
Organism: Arachidicoccus terrestris (Prokaryotes > Bacteria > Bacteroidota > Arachidicoccus)
Genes are placed on KEGG's reference pathway by orthology. The organism may not use every step.

Reaction sequence 1 (genes listed for only part of it):
1. L-Methionine => S-Adenosyl-L-methionine. Orthophosphate + Diphosphate + S-Adenosyl-L-methionine <=> ATP + L-Methionine + H2O (R00177, EC 2.5.1.6). Catalysed by S-adenosylmethionine synthetase: metK (K9M52_05315).
2. S-Adenosyl-L-methionine => S-Adenosyl-L-homocysteine. Reaction R04858. No gene is listed for this step.
3. S-Adenosyl-L-homocysteine => L-Homocysteine. S-Adenosyl-L-homocysteine + H2O <=> Adenosine + L-Homocysteine (R00192, EC 3.13.2.1). Catalysed by adenosylhomocysteinase: ahcY (K9M52_17360).
4. L-Serine + L-Homocysteine => L-Cystathionine. L-Serine + L-Homocysteine <=> L-Cystathionine + H2O (R01290, EC 4.2.1.22). Catalysed by cystathionine beta-synthase: K9M52_15065.

Reaction sequence 2 (genes listed for only part of it):
1. Tetrahydrofolate <=> 5,10-Methylenetetrahydrofolate. 5,10-Methylenetetrahydrofolate + Glycine + H2O <=> Tetrahydrofolate + L-Serine (R00945, EC 2.1.2.1). Catalysed by glycine hydroxymethyltransferase: K9M52_12480.
2. 5,10-Methylenetetrahydrofolate <=> 5,10-Methenyltetrahydrofolate. 5,10-Methylenetetrahydrofolate + NADP+ <=> 5,10-Methenyltetrahydrofolate + NADPH (R01220, EC 1.5.1.5). Catalysed by methylenetetrahydrofolate dehydrogenase (NADP+) / methenyltetrahydrofolate cyclohydrolase: K9M52_05215.
3. 5,10-Methenyltetrahydrofolate <=> 10-Formyltetrahydrofolate. 5,10-Methenyltetrahydrofolate + H2O <=> 10-Formyltetrahydrofolate + H+ (R01655, EC 3.5.4.9). Catalysed by methylenetetrahydrofolate dehydrogenase (NADP+) / methenyltetrahydrofolate cyclohydrolase: K9M52_05215.
4. 10-Formyltetrahydrofolate <=> Tetrahydrofolate. Reaction R00943. No gene is listed for this step.

Further reactions:
  5-Methyltetrahydrofolate <=> Tetrahydrofolate. 5-Methyltetrahydrofolate + L-Homocysteine <=> Tetrahydrofolate + L-Methionine (R00946, EC 2.1.1.13). Catalysed by 5-methyltetrahydrofolate--homocysteine methyltransferase: K9M52_17190, K9M52_17195.
  Tetrahydrofolate <=> 5,10-Methylenetetrahydrofolate. [Protein]-S8-aminomethyldihydrolipoyllysine + Tetrahydrofolate <=> Dihydrolipoylprotein + 5,10-Methylenetetrahydrofolate + Ammonia (R04125, EC 2.1.2.10). Catalysed by glycine cleavage system T protein (aminomethyltransferase): gcvT (K9M52_09475).
  5,10-Methylenetetrahydrofolate <=> Dihydrofolate. dUMP + 5,10-Methylenetetrahydrofolate <=> Dihydrofolate + dTMP (R02101, EC 2.1.1.45). Catalysed by thymidylate synthase: K9M52_11620.
  Dihydrofolate <=> Tetrahydrofolate. Tetrahydrofolate + NAD+ <=> Dihydrofolate + NADH + H+ (R00936, EC 1.5.1.3). Catalysed by dihydrofolate reductase: K9M52_11625.
  Dihydrofolate <=> Tetrahydrofolate. Tetrahydrofolate + NADP+ <=> Dihydrofolate + NADPH + H+ (R00939, EC 1.5.1.3). Catalysed by dihydrofolate reductase: K9M52_11625.
  5,10-Methenyltetrahydrofolate => Folinic acid. Folinic acid <=> 5,10-Methenyltetrahydrofolate + H2O (R02300, EC 2.1.2.10). Catalysed by glycine cleavage system T protein (aminomethyltransferase): gcvT.
  Folinic acid => 5,10-Methenyltetrahydrofolate. ATP + Folinic acid + H+ <=> ADP + Orthophosphate + 5,10-Methenyltetrahydrofolate (R02301, EC 6.3.3.2). Catalysed by 5-formyltetrahydrofolate cyclo-ligase: K9M52_04795.
  5,10-Methenyltetrahydrofolate => Tetrahydrofolate. 5'-Phosphoribosylglycinamide + 5,10-Methenyltetrahydrofolate + H2O <=> 5'-Phosphoribosyl-N-formylglycinamide + Tetrahydrofolate (R04326, EC 2.1.2.2). Catalysed by phosphoribosylglycinamide formyltransferase 1: K9M52_10385.
  10-Formyltetrahydrofolate <=> Tetrahydrofolate. 10-Formyltetrahydrofolate + 5'-Phosphoribosylglycinamide <=> Tetrahydrofolate + 5'-Phosphoribosyl-N-formylglycinamide (R04325, EC 2.1.2.2). Catalysed by phosphoribosylglycinamide formyltransferase 1: K9M52_10385.
  10-Formyltetrahydrofolate <=> Tetrahydrofolate. 10-Formyltetrahydrofolate + 1-(5'-Phosphoribosyl)-5-amino-4-imidazolecarboxamide <=> Tetrahydrofolate + 1-(5'-Phosphoribosyl)-5-formamido-4-imidazolecarboxamide (R04560, EC 2.1.2.3). Catalysed by phosphoribosylaminoimidazolecarboxamide formyltransferase / IMP cyclohydrolase: purH (K9M52_01010).
  Folate => Tetrahydrofolate. Tetrahydrofolate + 2 NAD+ <=> Folate + 2 NADH + 2 H+ (R00937, EC 1.5.1.3). Catalysed by dihydrofolate reductase: K9M52_11625.
  Folate => Tetrahydrofolate. Tetrahydrofolate + 2 NADP+ <=> Folate + 2 NADPH + 2 H+ (R00940, EC 1.5.1.3). Catalysed by dihydrofolate reductase: K9M52_11625.
  Folate <=> Dihydrofolate. Dihydrofolate + NAD+ <=> Folate + NADH + H+ (R02235, EC 1.5.1.3). Catalysed by dihydrofolate reductase: K9M52_11625.
  Folate <=> Dihydrofolate. Dihydrofolate + NADP+ <=> Folate + NADPH + H+ (R02236, EC 1.5.1.3). Catalysed by dihydrofolate reductase: K9M52_11625.

Other genes on the map:
  gcvP (K9M52_13805): aminomethyl-transferring glycine dehydrogenase [K00281; EC 1.4.4.2]
  lpdA (K9M52_02240): dihydrolipoyl dehydrogenase [K00382; EC 1.8.1.4]
  gcvH (K9M52_08755): glycine cleavage system protein GcvH [K02437]

The pathway described above: One carbon pool by folate - Arachidicoccus terrestris
KEGG pathway atee00670
Class: Metabolism > Metabolism of cofactors and vitamins

Modules complete in this genome:
  Glycine cleavage system (M00621)
